Organism: Actinidia chinensis
Source: MapMan bin assignment (PLAZA 5.0)

Genes assigned to this bin (3):
- Actinidia01127
- Actinidia05337
- Actinidia29155

MapMan bin: Lipid metabolism > sphingolipid biosynthesis > glycosylinositol phosphorylceramide (GIPC) biosynthesis > inositol phosphorylceramide synthase (IPCS)
Identifier: 5.4.14.1
Parent bin: Lipid metabolism > sphingolipid biosynthesis > glycosylinositol phosphorylceramide (GIPC) biosynthesis
